MapMan bin: RNA processing > pre-mRNA splicing > U6-associated LSm accessory ribonucleoprotein complex > component LSm2
Species: Allium sativum
Database: MapMan bin assignment (PLAZA 5.0)
Identifier: 16.2.3.2
Parent bin: RNA processing > pre-mRNA splicing > U6-associated LSm accessory ribonucleoprotein complex

Genes assigned to this bin (3):
- Asa1G03990
- Asa6G03467
- Asa7G02181
